CRISPR-Cas system in Amygdalobacter indicium CHIC02 1186E3-8

Genome GCF_029101565.1 (Clostridia); 6 of 46 orthologous groups present.

- Cas3, CRISPR-Cas type I system-associated endonuclease/helicase Cas3 (COG1203): PYS61_RS00820 (WP_315571848.1, 924 aa)
- Cas1, CRISPR-Cas system-associated integrase Cas1 (COG1518): PYS61_RS00790 (WP_315571842.1, 312 aa)
- Cas5, CRISPR/Cas system-associated protein Cas5, RAMP superfamily (COG1688): PYS61_RS00800 (WP_315571844.1, 244 aa)
- Cas6e, CRISPR-Cas system endoribonuclease Cas6e, RAMP superfamily (COG5934): PYS61_RS00805 (WP_315571845.1, 363 aa)
- Cas8e, CRISPR-Cas system type I-E effector complex large subunit Cas8e (COG5942): PYS61_RS00815 (WP_315571847.1, 563 aa)
- Cse2gr11, CRISPR-Cas system type I-E effector complex small subunit Cse2 (COG5949): PYS61_RS00810 (WP_315571846.1, 201 aa)
Not found in this genome: Csm5 (COG1332), Cmr4 (COG1336), Csm3 (COG1337), Cas2 (COG1343), Cas10 (COG1353), Cmr1 (COG1367), Csm2 (COG1421), Cas4 (COG1468), Csx1 (COG1517), Csm4 (COG1567), Cas6 (COG1583), Cmr6 (COG1604), Cmr3 (COG1769), Cas7 (COG1857), Cas3 (COG2254), Cmr5 (COG3337), Csa3 (COG3415), Cas9 (COG3513), Cas7 (COG3649), Csm6 (COG4006), Cas4 (COG4343), Cas6a (COG5551), Cas10d (COG5930), Cas12a (COG5931), Cas3f (COG5932), Cas5f (COG5933), Cas6f (COG5935), Cas7f (COG5936), Cas8a4 (COG5937), Cas8b1 (COG5938), Cas8b2 (COG5939), Cas8b3 (COG5940), Cas8c (COG5941), Cas8f (COG5943), Cas8g1 (COG5944), Csb1gr7 (COG5945), Csb5gr5 (COG5946), Csc1gr5 (COG5947), Csc2gr7 (COG5948), Csx10gr5 (COG5950)
